Organism: Vidua macroura. Proteins placed by automatic annotation (unreviewed entries).

Sub-pathway: phosphatidylglycerol from CDP-diacylglycerol
Step 1 of 2: CDP-diacylglycerol--glycerol-3-phosphate 1-phosphatidyltransferase (EC 2.7.8.5). Genes: Pgs1 (VIDMAC_R02750, A0A852E2V3)
  a CDP-1,2-diacyl-sn-glycerol + sn-glycerol 3-phosphate = a 1,2-diacyl-sn-glycero-3-phospho-(1'-sn-glycero-3'-phosphate) + CMP + H(+) [RHEA:12593]

Pathway: phosphatidylglycerol biosynthesis (phospholipid metabolism) in Vidua macroura.
